Organism: Pseudoramibacter porci. Proteins placed by automatic annotation (unreviewed entries).

Sub-pathway: S-adenosyl-L-methionine from L-methionine
Step 1 of 1: methionine adenosyltransferase (EC 2.5.1.6). Genes: metK (FYJ52_07635, A0A7X2NGL4)
  L-methionine + ATP + H2O = S-adenosyl-L-methionine + phosphate + diphosphate [RHEA:21080]

Not placed at a step:
Other members. Genes: metK (FYJ52_08395, A0A7X2NH60)

Pathway: S-adenosyl-L-methionine biosynthesis (amino-acid biosynthesis) in Pseudoramibacter porci.
